Lipoprotein biosynthesis (diacylglyceryl transfer) in Bacillus mesophilus

Class: Protein modification. Proteins placed by automatic annotation (unreviewed entries).

Member: phosphatidylglycerol--prolipoprotein diacylglyceryl transferase (EC 2.5.1.145). Genes: lgt (G4D63_10805, A0A6M0Q7E9)
  L-cysteinyl-[prolipoprotein] + a 1,2-diacyl-sn-glycero-3-phospho-(1'-sn-glycerol) = an S-1,2-diacyl-sn-glyceryl-L-cysteinyl-[prolipoprotein] + sn-glycerol 1-phosphate + H(+) [RHEA:56712]
